Target: Acr
Organism: Rattus norvegicus (translated from human by orthology)
Identifier: P29293
Protein name: Acrosin

Regulation collected from pathway and interaction resources:
1. E2f4 activates Acr [ACSN, SPIKE; PMID 15782160, 18319725]
2. Serpina5 inhibits Acr [HPRD, Wang; PMID 7521127]
3. Yy1 induces transcription of Acr [ExTRI, NTNU.Curated; PMID 10208876, 11500964]
4. Crem induces transcription of Acr [TRRUST, DoRothEA confidence D; PMID 11500964]
5. Srebf2 induces transcription of Acr [ExTRI, NTNU.Curated, TFactS; PMID 15572673]